Transport, Outer Membrane Porin in Mycobacterium brisbanense JCM15654
Subsystem of EMBL GEMs Mycobacterium brisbanense JCM15654, a genome-scale metabolic model of Mycobacterium brisbanense JCM15654. It holds 49 reactions and 1 gene.
The model file names no subsystems; reactions are grouped by the subsystem or pathway that their identifiers have in BiGG, VMH, KEGG or MetaCyc, so a group may be only a fragment of its pathway.

- 2-Oxoglutarate [extracellular space] ⇌ 2-Oxoglutarate [periplasm]. Alpha-ketoglutarate transport via diffusion (extracellular to periplasm), no gene assigned.
- L-Alanine [extracellular space] ⇌ L-Alanine [periplasm]. L-alanine transport via diffusion (extracellular to periplasm), no gene assigned.
- Allantoin [extracellular space] ⇌ Allantoin [periplasm]. Allantoin transport via diffusion (extracellular to periplasm), no gene assigned.
- N-Acetyl-D-glucosamine(anhydrous)N-Acetylmuramic acid [extracellular space] ⇌ N-Acetyl-D-glucosamine(anhydrous)N-Acetylmuramic acid [periplasm]. GlcNAc-anhMurNAc transport via diffusion (extracellular to periplasm), no gene assigned.
- L-Aspartate [extracellular space] ⇌ L-Aspartate [periplasm]. L-aspartate transport via diffusion (extracellular to periplasm), no gene assigned.
- Beta-Alanine [extracellular space] ⇌ Beta-Alanine [periplasm]. Beta-alanine transport via diffusion (extracellular to periplasm), no gene assigned.
- Butanesulfonate [extracellular space] ⇌ Butanesulfonate [periplasm]. Butanesulfonate transport via diffusion (extracellular to periplasm), no gene assigned.
- Calcium [extracellular space] ⇌ Calcium [periplasm]. Calcium (Ca+2) transport via diffusion (extracellular to periplasm) (EC 3.6.3.8), no gene assigned.
- Cadmium [extracellular space] ⇌ Cadmium [periplasm]. Cadmium (Cd+2) transport via diffusion (extracellular to periplasm), no gene assigned.
- Cys-Gly [extracellular space] ⇌ Cys-Gly [periplasm]. L-Cysteinylglycine transport via diffusion (extracellular to periplasm), no gene assigned.
- Cellobiose [extracellular space] ⇌ Cellobiose [periplasm]. Cellobiose transport transport via diffusion extracellular to periplasm, encoded by WP_062830109.1.
- Cellobiose [periplasm] → Cellobiose [cytosol]. Cellobiose transport via permease, no gene assigned.
- Chloride [extracellular space] ⇌ Chloride [periplasm]. Chloride (Cl-1) transport via diffusion (extracellular to periplasm), no gene assigned.
- L-Carnitine [extracellular space] ⇌ L-Carnitine [periplasm]. L-carnitine transport via diffusion (extracellular to periplasm), no gene assigned.
- Cyanate [extracellular space] ⇌ Cyanate [periplasm]. Cyanate transport via diffusion (extracellular to periplasm), no gene assigned.
- L-Cysteine [extracellular space] ⇌ L-Cysteine [periplasm]. L-cysteine transport via diffusion (extracellular to periplasm), no gene assigned.
- D Arabinose [extracellular space] ⇌ D Arabinose [periplasm]. D-arabinose transport via diffusion (extracellular to periplasm), encoded by WP_062830109.1.
- Decanoate (n-C10:0) [extracellular space] ⇌ Decanoate (n-C10:0) [periplasm]. Decanoate transport via diffusion (extracellular to periplasm), no gene assigned.
- D-Serine [extracellular space] ⇌ D-Serine [periplasm]. D-serine transport via diffusion (extracellular to periplasm), no gene assigned.
- Ethanesulfonate [extracellular space] ⇌ Ethanesulfonate [periplasm]. Ethanesulfonate transport via diffusion (extracellular to periplasm), no gene assigned.
- Fumarate [extracellular space] ⇌ Fumarate [periplasm]. Fumarate transport via diffusion (extracellular to periplasm), no gene assigned.
- D-Glucose [extracellular space] ⇌ D-Glucose [periplasm]. Glucose transport via diffusion (extracellular to periplasm), no gene assigned.
- Glycine betaine [extracellular space] ⇌ Glycine betaine [periplasm]. Glycine betaine transport via diffusion (extracellular to periplasm), no gene assigned.
- Glycine [extracellular space] ⇌ Glycine [periplasm]. Glycine transport via diffusion (extracellular to periplasm), no gene assigned.
- H2O [extracellular space] ⇌ H2O [periplasm]. H2O transport via diffusion (extracellular to periplasm), spontaneous (no gene).
- Hg2+ [extracellular space] ⇌ Hg2+ [periplasm]. Mercury (Hg+2) transport via diffusion (extracellular to periplasm), no gene assigned.
- L-Histidine [extracellular space] ⇌ L-Histidine [periplasm]. L-histidine transport via diffusion (extracellular to periplasm), no gene assigned.
- Myo-Inositol [extracellular space] ⇌ Myo-Inositol [periplasm]. Inositol transport via diffusion (extracellular to periplasm), no gene assigned.
- Isethionic acid [extracellular space] ⇌ Isethionic acid [periplasm]. Isethionate transport via diffusion (extracellular to periplasm), no gene assigned.
- Potassium [extracellular space] ⇌ Potassium [periplasm]. Potassium transport via diffusion (extracellular to periplasm), no gene assigned.
- D-Malate [extracellular space] ⇌ D-Malate [periplasm]. D-Malate transport via diffusion (extracellular to periplasm), no gene assigned.
- Methanol [extracellular space] ⇌ Methanol [periplasm]. Methanol transport via diffusion (extracellular to periplasm), no gene assigned.
- Magnesium [extracellular space] ⇌ Magnesium [periplasm]. Magnesium (Mg+2) transport via diffusion (extracellular to periplasm), no gene assigned.
- Mn2+ [extracellular space] ⇌ Mn2+ [periplasm]. Manganese (Mn+2) transport via diffusion (extracellular to periplasm), no gene assigned.
- Ammonium [extracellular space] ⇌ Ammonium [periplasm]. Ammonia transport via diffusion (extracellular to periplasm), spontaneous (no gene).
- Oxaloacetate [extracellular space] ⇌ Oxaloacetate [periplasm]. Oxaloacetate transport via diffusion extracellular to periplasm (EC 5.3.2.2), no gene assigned.
- Octanoate (n-C8:0) [extracellular space] ⇌ Octanoate (n-C8:0) [periplasm]. Octanoate transport via diffusion (extracellular to periplasm), no gene assigned.
- Orotate [extracellular space] ⇌ Orotate [periplasm]. Orotate transport via diffusion (extracellular to periplasm), no gene assigned.
- Phosphonate [extracellular space] ⇌ Phosphonate [periplasm]. Phosphonate transport via diffusion (extracellular to periplasm), no gene assigned.
- L-Prolinylglycine [extracellular space] ⇌ L-Prolinylglycine [periplasm]. L-Prolinylglycine transport via diffusion (extracellular to periplasm), no gene assigned.
- Putrescine [extracellular space] ⇌ Putrescine [periplasm]. Putrescine transport via diffusion (extracellular to periplasm), no gene assigned.
- Raffinose [extracellular space] ⇌ Raffinose [periplasm]. Raffinose transport transport via diffusion extracellular to periplasm, encoded by WP_062830109.1.
- D-Ribose [extracellular space] ⇌ D-Ribose [periplasm]. Ribose transport via diffusion (extracellular to periplasm), no gene assigned.
- Shikimate [extracellular space] ⇌ Shikimate [periplasm]. Shikimate transport via diffusion (extracellular to periplasm), no gene assigned.
- Succinate [extracellular space] ⇌ Succinate [periplasm]. Succinate transport via diffusion (extracellular to periplasm), no gene assigned.
- Sulfoacetate [extracellular space] ⇌ Sulfoacetate [periplasm]. Sulfoaceate transport via diffusion (extracellular to periplasm), no gene assigned.
- D-tartrate [extracellular space] ⇌ D-tartrate [periplasm]. D-tartrate transport via diffusion (extracellular to periplasm), no gene assigned.
- L-Threonine [extracellular space] ⇌ L-Threonine [periplasm]. L-threonine transport via diffusion (extracellular to periplasm), no gene assigned.
- Uracil [extracellular space] ⇌ Uracil [periplasm]. Uracil transport via diffusion (extracellular to periplasm), no gene assigned.